Lysine biosynthesis - Candidatus Blochmanniella vafra
KEGG pathway bva00300
Organism: Candidatus Blochmanniella vafra (Prokaryotes > Bacteria > Enterobacteria > Blochmanniella)
The steps and any description are KEGG's general ones. This genome's genes are matched to them by orthology.
Class: Metabolism > Amino acid metabolism

## Lysine biosynthesis, succinyl-DAP pathway, aspartate => lysine (module M00016, partly present)
Step 1: L-Aspartate => 4-Phospho-L-aspartate. ATP + L-Aspartate <=> ADP + 4-Phospho-L-aspartate (R00480, EC 2.7.2.4). Catalysed by bifunctional aspartokinase / homoserine dehydrogenase 1: thrA (BVAF_112).
Step 2: 4-Phospho-L-aspartate => L-Aspartate 4-semialdehyde. L-Aspartate 4-semialdehyde + Orthophosphate + NADP+ <=> 4-Phospho-L-aspartate + NADPH + H+ (R02291, EC 1.2.1.11). Catalysed by aspartate-semialdehyde dehydrogenase: asd (BVAF_576).
Step 3: L-Aspartate 4-semialdehyde => (2S,4S)-4-Hydroxy-2,3,4,5-tetrahydrodipicolinate. L-Aspartate 4-semialdehyde + Pyruvate <=> (2S,4S)-4-Hydroxy-2,3,4,5-tetrahydrodipicolinate + H2O (R10147, EC 4.3.3.7). Catalysed by 4-hydroxy-tetrahydrodipicolinate synthase: dapA (BVAF_518).
Step 4: (2S,4S)-4-Hydroxy-2,3,4,5-tetrahydrodipicolinate => 2,3,4,5-Tetrahydrodipicolinate. 2,3,4,5-Tetrahydrodipicolinate + NAD+ + H2O <=> (2S,4S)-4-Hydroxy-2,3,4,5-tetrahydrodipicolinate + NADH + H+ (R04198, EC 1.17.1.8). Catalysed by 4-hydroxy-tetrahydrodipicolinate reductase: dapB (BVAF_122). Alternatively: 2,3,4,5-Tetrahydrodipicolinate + NADP+ + H2O <=> (2S,4S)-4-Hydroxy-2,3,4,5-tetrahydrodipicolinate + NADPH + H+ (R04199, EC 1.17.1.8). Catalysed by 4-hydroxy-tetrahydrodipicolinate reductase: dapB.
Step 5: 2,3,4,5-Tetrahydrodipicolinate => N-Succinyl-2-L-amino-6-oxoheptanedioate. Succinyl-CoA + 2,3,4,5-Tetrahydrodipicolinate + H2O <=> CoA + N-Succinyl-2-L-amino-6-oxoheptanedioate (R04365, EC 2.3.1.117). Catalysed by 2,3,4,5-tetrahydropyridine-2,6-dicarboxylate N-succinyltransferase: dapD (BVAF_272).
Step 6: N-Succinyl-2-L-amino-6-oxoheptanedioate <=> N-Succinyl-LL-2,6-diaminoheptanedioate. Reaction R04475. No gene is listed for this step.
Step 7: N-Succinyl-LL-2,6-diaminoheptanedioate => LL-2,6-Diaminoheptanedioate. N-Succinyl-LL-2,6-diaminoheptanedioate + H2O <=> Succinate + LL-2,6-Diaminoheptanedioate (R02734, EC 3.5.1.18). Catalysed by succinyl-diaminopimelate desuccinylase: dapE (BVAF_517).
Step 8: LL-2,6-Diaminoheptanedioate <=> meso-2,6-Diaminoheptanedioate (R02735, EC 5.1.1.7). Catalysed by diaminopimelate epimerase: dapF (BVAF_581).
Step 9: meso-2,6-Diaminoheptanedioate => L-Lysine. meso-2,6-Diaminoheptanedioate <=> L-Lysine + CO2 (R00451, EC 4.1.1.20). Catalysed by diaminopimelate decarboxylase: lysA (BVAF_266).

## Further reactions
  meso-2,6-Diaminoheptanedioate => UDP-N-acetylmuramoyl-L-alanyl-gamma-D-glutamyl-meso-2,6-diaminopimelate. ATP + UDP-N-acetylmuramoyl-L-alanyl-D-glutamate + meso-2,6-Diaminoheptanedioate <=> ADP + Orthophosphate + UDP-N-acetylmuramoyl-L-alanyl-gamma-D-glutamyl-meso-2,6-diaminopimelate (R02788, EC 6.3.2.13). Catalysed by UDP-N-acetylmuramoyl-L-alanyl-D-glutamate--2,6-diaminopimelate ligase: murE (BVAF_138).
  UDP-N-acetylmuramoyl-L-alanyl-gamma-D-glutamyl-meso-2,6-diaminopimelate => UDP-N-acetylmuramoyl-L-alanyl-D-glutamyl-6-carboxy-L-lysyl-D-alanyl-D-alanine. ATP + UDP-N-acetylmuramoyl-L-alanyl-gamma-D-glutamyl-meso-2,6-diaminopimelate + D-Alanyl-D-alanine <=> ADP + Orthophosphate + UDP-N-acetylmuramoyl-L-alanyl-D-glutamyl-6-carboxy-L-lysyl-D-alanyl-D-alanine (R04617, EC 6.3.2.10). Catalysed by UDP-N-acetylmuramoyl-tripeptide--D-alanyl-D-alanine ligase: murF (BVAF_139).
  L-Homoserine <=> L-Aspartate 4-semialdehyde. L-Homoserine + NAD+ <=> L-Aspartate 4-semialdehyde + NADH + H+ (R01773, EC 1.1.1.3). Catalysed by bifunctional aspartokinase / homoserine dehydrogenase 1: thrA.
  L-Homoserine <=> L-Aspartate 4-semialdehyde. L-Homoserine + NADP+ <=> L-Aspartate 4-semialdehyde + NADPH + H+ (R01775, EC 1.1.1.3). Catalysed by bifunctional aspartokinase / homoserine dehydrogenase 1: thrA.
